Protoporphyrin-IX biosynthesis in Marilutibacter alkalisoli

Class: Porphyrin-containing compound metabolism. Proteins placed by automatic annotation (unreviewed entries).

Sub-pathway: 5-aminolevulinate from L-glutamyl-tRNA(Glu)
Step 1 of 2: glutamyl-tRNA reductase (EC 1.2.1.70). Genes: hemA (FKV23_11955, A0A514BTJ1)
  (S)-4-amino-5-oxopentanoate + tRNA(Glu) + NADP(+) = L-glutamyl-tRNA(Glu) + NADPH + H(+) [RHEA:12344]
Step 2 of 2: glutamate-1-semialdehyde 2,1-aminomutase (EC 5.4.3.8). Genes: hemL (FKV23_02710, A0A514BP22)
  (S)-4-amino-5-oxopentanoate = 5-aminolevulinate [RHEA:14265]

Sub-pathway: coproporphyrinogen-III from 5-aminolevulinate
Step 1 of 4: porphobilinogen synthase (EC 4.2.1.24). Genes: hemB (FKV23_00755, A0A514BN41)
  2 5-aminolevulinate = porphobilinogen + 2 H2O + H(+) [RHEA:24064]
Step 2 of 4: hydroxymethylbilane synthase (EC 2.5.1.61). Genes: hemC (FKV23_14860, A0A514BV01)
  4 porphobilinogen + H2O = hydroxymethylbilane + 4 NH4(+) [RHEA:13185]
Step 3 of 4: uroporphyrinogen-III synthase (EC 4.2.1.75). Genes: FKV23_15875 (A0A514BVJ0)
  hydroxymethylbilane = uroporphyrinogen III + H2O [RHEA:18965]
Step 4 of 4: uroporphyrinogen decarboxylase (EC 4.1.1.37). Genes: hemE (FKV23_03770, A0A514BPL1)
  uroporphyrinogen III + 4 H(+) = coproporphyrinogen III + 4 CO2 [RHEA:19865]

Sub-pathway: protoporphyrinogen-IX from coproporphyrinogen-III (AdoMet route)
Step 1 of 1: coproporphyrinogen dehydrogenase (EC 1.3.98.3). Genes: hemN (FKV23_05645, A0A514BQF7)
  coproporphyrinogen III + 2 S-adenosyl-L-methionine = protoporphyrinogen IX + 2 5'-deoxyadenosine + 2 L-methionine + 2 CO2 [RHEA:15425]

Sub-pathway: protoporphyrinogen-IX from coproporphyrinogen-III (O2 route)
Step 1 of 1: coproporphyrinogen oxidase (EC 1.3.3.3). Genes: hemF (FKV23_15845, A0A514BWM9)
  coproporphyrinogen III + O2 + 2 H(+) = protoporphyrinogen IX + 2 CO2 + 2 H2O [RHEA:18257]

Sub-pathway: protoporphyrin-IX from protoporphyrinogen-IX
Step 1 of 1. Genes: FKV23_05370 (A0A514BQB0), FKV23_14275 (A0A514BUT3)
  protoporphyrinogen IX + 3 A = protoporphyrin IX + 3 AH2 [RHEA:62000]
